Oxidative phosphorylation in Bradyrhizobium uaiense

Class: Energy metabolism. Proteins placed by automatic annotation (unreviewed entries).

Member: cytochrome-c oxidase (EC 7.1.1.9). Genes: ccoN (FNJ47_00520, A0A6P1B752), ccoN (FNJ47_13815, A0A6P1BEL4), ctaD (FNJ47_30185, A0A6P1BP27), ccoN (FNJ47_32360, A0A6P1BS43)
  4 Fe(II)-[cytochrome c] + O2 + 8 H(+)(in) = 4 Fe(III)-[cytochrome c] + 2 H2O + 4 H(+)(out) [RHEA:11436]
Other members. Genes: ccoP (FNJ47_00535, A0A6P1BA90), ccoP (FNJ47_13830, A0A6P1BGY4), ccoP (FNJ47_32375, A0A6P1BQ68)
